L-valine biosynthesis in Debaryomyces fabryi

Class: Amino-acid biosynthesis. Proteins placed by automatic annotation (unreviewed entries).

Sub-pathway: L-valine from pyruvate
Step 1 of 4: acetolactate synthase (EC 2.2.1.6). Genes: AC631_02984 (A0A0V1PYD9)
  2 pyruvate + H(+) = (2S)-2-acetolactate + CO2 [RHEA:25249]
Step 2 of 4: ketol-acid reductoisomerase (NADP(+)) (EC 1.1.1.86); ketol-acid reductoisomerase [NAD(P)(+)] (EC 1.1.1.383). Genes: AC631_05179 (A0A0V1PS32)
  (2R)-2,3-dihydroxy-3-methylbutanoate + NADP(+) = (2S)-2-acetolactate + NADPH + H(+) [RHEA:22068]
  (2R,3R)-2,3-dihydroxy-3-methylpentanoate + NADP(+) = (S)-2-ethyl-2-hydroxy-3-oxobutanoate + NADPH + H(+) [RHEA:13493]
Step 3 of 4: dihydroxy-acid dehydratase (EC 4.2.1.9). Genes: AC631_05172 (A0A0V1PST6)
  (2R)-2,3-dihydroxy-3-methylbutanoate = 3-methyl-2-oxobutanoate + H2O [RHEA:24809]
  (2R,3R)-2,3-dihydroxy-3-methylpentanoate = (S)-3-methyl-2-oxopentanoate + H2O [RHEA:27694]

Not placed at a step:
Other members. Genes: AC631_05621 (A0A0V1PQU2)
